Styrene degradation - Leminorella richardii
KEGG pathway lri00643
Organism: Leminorella richardii (Prokaryotes > Bacteria > Enterobacteria > Leminorella)
Derived from the reference map by orthology, which does not show that the pathway is active here.
Class: Metabolism > Xenobiotics biodegradation and metabolism

Reactions:
- Lactoyl-CoA => (S)-Lactate. Lactoyl-CoA + Acetate <=> (S)-Lactate + Acetyl-CoA (R05508, EC 2.8.3.1). Catalysed by propionate CoA-transferase: atoD_1 (NCTC12151_00013), atoD_2 (NCTC12151_00386), atoD_4 (NCTC12151_00585), atoD_8 (NCTC12151_03313).
- Acrylamide => Acrylic acid. Acrylic acid + Ammonia <=> Acrylamide + H2O (R05551, EC 3.5.1.4). Catalysed by amidase: mdlY (NCTC12151_00592), fmdA (NCTC12151_02516).
- 2-Phenylacetamide => Phenylacetic acid. 2-Phenylacetamide + H2O <=> Phenylacetic acid + Ammonia (R02540, EC 3.5.1.4). Catalysed by amidase: mdlY, fmdA.
